Pyridoxine 5'-phosphate biosynthesis in Rhodosalinus halophilus

Class: Cofactor biosynthesis. Proteins placed by automatic annotation (unreviewed entries).

Sub-pathway: pyridoxine 5'-phosphate from D-erythrose 4-phosphate
Step 4 of 5: 4-hydroxythreonine-4-phosphate dehydrogenase (EC 1.1.1.262). Genes: pdxA (DRV85_17330, A0A365U514)
  4-(phosphooxy)-L-threonine + NAD(+) = 3-amino-2-oxopropyl phosphate + CO2 + NADH [RHEA:32275]
Step 5 of 5: pyridoxine 5'-phosphate synthase (EC 2.6.99.2). Genes: pdxJ (DRV85_08470, A0A365UAI3)
  3-amino-2-oxopropyl phosphate + 1-deoxy-D-xylulose 5-phosphate = pyridoxine 5'-phosphate + phosphate + 2 H2O + H(+) [RHEA:15265]
